L-threonine biosynthesis in Cruoricaptor ignavus

Class: Amino-acid biosynthesis. Proteins placed by automatic annotation (unreviewed entries).

Sub-pathway: L-threonine from L-aspartate
Step 1 of 5: aspartate kinase (EC 2.7.2.4). Genes: SAMN05443429_10110 (A0A1M5ZX60)
  L-aspartate + ATP = 4-phospho-L-aspartate + ADP [RHEA:23776]
Step 2 of 5: aspartate-semialdehyde dehydrogenase (EC 1.2.1.11). Genes: asd (SAMN05443429_10446, A0A1M6DP95)
  L-aspartate 4-semialdehyde + phosphate + NADP(+) = 4-phospho-L-aspartate + NADPH + H(+) [RHEA:24284]
